Transport, Inner Membrane in Mycoplasma gallinarum DSM 19816
Subsystem of EMBL GEMs Mycoplasma gallinarum DSM 19816, a genome-scale metabolic model of Mycoplasma gallinarum DSM 19816. It holds 37 reactions and 3 genes.
The model file names no subsystems; reactions are grouped by the subsystem or pathway that their identifiers have in BiGG, VMH, KEGG or MetaCyc, so a group may be only a fragment of its pathway.

1. 1,2 diacylglycerol transport via flipping (periplasm to cytoplasm, n-C18:0) (12DGR180tipp)
   1,2-Diacyl-sn-glycerol (dioctadecanoyl, n-C18:0) [periplasm] → 1,2-Diacyl-sn-glycerol (dioctadecanoyl, n-C18:0) [cytosol]

2. 2-Acyl-sn-glycero-3-phosphatidate (n-C12:0) transporter via facilitated diffusion (periplasm) (2AGPA120tipp)
   2-dodecanoyl-sn-glycerol 3-phosphate [periplasm] → 2-dodecanoyl-sn-glycerol 3-phosphate [cytosol]

3. 2-Acyl-sn-glycero-3-phosphoethanolamine (n-C12:0) transporter via facilitated diffusion (periplasm) (2AGPE120tipp)
   2-Acyl-sn-glycero-3-phosphoethanolamine (n-C12:0) [periplasm] → 2-Acyl-sn-glycero-3-phosphoethanolamine (n-C12:0) [cytosol]

4. 2-Acyl-sn-glycero-3-phosphoethanolamine (n-C14:0) transporter via facilitated diffusion (periplasm) (2AGPE140tipp)
   2-Acyl-sn-glycero-3-phosphoethanolamine (n-C14:0) [periplasm] → 2-Acyl-sn-glycero-3-phosphoethanolamine (n-C14:0) [cytosol]

5. 2-Acyl-sn-glycero-3-phosphoethanolamine (n-C14:1) transporter via facilitated diffusion (periplasm) (2AGPE141tipp)
   2-Acyl-sn-glycero-3-phosphoethanolamine (n-C14:1) [periplasm] → 2-Acyl-sn-glycero-3-phosphoethanolamine (n-C14:1) [cytosol]

6. 2-Acyl-sn-glycero-3-phosphoethanolamine (n-C16:0) transporter via facilitated diffusion (periplasm) (2AGPE160tipp)
   2-Acyl-sn-glycero-3-phosphoethanolamine (n-C16:0) [periplasm] → 2-Acyl-sn-glycero-3-phosphoethanolamine (n-C16:0) [cytosol]

7. 2-Acyl-sn-glycero-3-phosphoethanolamine (n-C18:0) transporter via facilitated diffusion (periplasm) (2AGPE180tipp)
   2-Acyl-sn-glycero-3-phosphoethanolamine (n-C18:0) [periplasm] → 2-Acyl-sn-glycero-3-phosphoethanolamine (n-C18:0) [cytosol]

8. 2-Acyl-sn-glycero-3-phosphoethanolamine (n-C18:1) transporter via facilitated diffusion (periplasm) (2AGPE181tipp)
   2-Acyl-sn-glycero-3-phosphoethanolamine (n-C18:1) [periplasm] → 2-Acyl-sn-glycero-3-phosphoethanolamine (n-C18:1) [cytosol]

9. 2-Acyl-sn-glycero-3-phosphoglycerol (n-C14:0) transporter via facilitated diffusion (periplasm) (2AGPG140tipp)
   2-Acyl-sn-glycero-3-phosphoglycerol (n-C14:0) [periplasm] → 2-Acyl-sn-glycero-3-phosphoglycerol (n-C14:0) [cytosol]

10. 2-Acyl-sn-glycero-3-phosphoglycerol (n-C16:0) transporter via facilitated diffusion (periplasm) (2AGPG160tipp)
   2-Acyl-sn-glycero-3-phosphoglycerol (n-C16:0) [periplasm] → 2-Acyl-sn-glycero-3-phosphoglycerol (n-C16:0) [cytosol]

11. 2-Acyl-sn-glycero-3-phosphoglycerol (n-C16:1) transporter via facilitated diffusion (periplasm) (2AGPG161tipp)
   2-Acyl-sn-glycero-3-phosphoglycerol (n-C16:1) [periplasm] → 2-Acyl-sn-glycero-3-phosphoglycerol (n-C16:1) [cytosol]

12. 2-Acyl-sn-glycero-3-phosphoglycerol (n-C18:0) transporter via facilitated diffusion (periplasm) (2AGPG180tipp)
   2-Acyl-sn-glycero-3-phosphoglycerol (n-C18:0) [periplasm] → 2-Acyl-sn-glycero-3-phosphoglycerol (n-C18:0) [cytosol]

13. 2-Acyl-sn-glycero-3-phosphoglycerol (n-C18:1) transporter via facilitated diffusion (periplasm) (2AGPG181tipp)
   2-Acyl-sn-glycero-3-phosphoglycerol (n-C18:1) [periplasm] → 2-Acyl-sn-glycero-3-phosphoglycerol (n-C18:1) [cytosol]

14. L-Cysteinylglycine (Cys-Gly) transport via ABC system (periplasm) (CGLYabcpp)
   ATP [cytosol] + H2O [cytosol] + Cys-Gly [periplasm] → ADP [cytosol] + Cys-Gly [cytosol] + H+ [cytosol] + Phosphate [cytosol]

15. L-cysteine uptake via ABC system (periplasm) (CYSabcpp), EC 3.6.3.21
   ATP [cytosol] + H2O [cytosol] + L-Cysteine [periplasm] → ADP [cytosol] + L-Cysteine [cytosol] + H+ [cytosol] + Phosphate [cytosol]

16. Glycerol-3-phosphate : phosphate antiporter (periplasm) (GLYC3Pt6pp)
   Phosphate [cytosol] + Glycerol 3-phosphate [periplasm] → Glycerol 3-phosphate [cytosol] + Phosphate [periplasm]

17. Glycerol transport via channel (periplasm) (GLYCtpp)
   Glycerol [cytosol] ⇌ Glycerol [periplasm]
   Genes: none (spontaneous)

18. H2O transport via diffusion (periplasm) (H2Otpp)
   H2O [periplasm] ⇌ H2O [cytosol]
   Genes: none (spontaneous)

19. H2s transport (periplasm) (H2St1pp)
   Hydrogen sulfide [cytosol] → Hydrogen sulfide [periplasm]
   Genes: none (spontaneous)

20. Phosphatidate transport via ABC system (n-C18:0, periplasm) (PA180abcpp)
   ATP [cytosol] + H2O [cytosol] + 1,2-dioctadecanoyl-sn-glycerol 3-phosphate [cytosol] → ADP [cytosol] + H+ [cytosol] + Phosphate [cytosol] + 1,2-dioctadecanoyl-sn-glycerol 3-phosphate [periplasm]
   Genes: WP_027332595.1

21. Phosphatidylethanolamine transport via ABC system (n-C12:0, periplasm) (PE120abcpp)
   ATP [cytosol] + H2O [cytosol] + Phosphatidylethanolamine (didodecanoyl, n-C12:0) [cytosol] → ADP [cytosol] + H+ [cytosol] + Phosphate [cytosol] + Phosphatidylethanolamine (didodecanoyl, n-C12:0) [periplasm]
   Genes: WP_027332595.1 or WP_036438094.1

22. Phosphatidylethanolamine transport via ABC system (n-C14:0, periplasm) (PE140abcpp)
   ATP [cytosol] + H2O [cytosol] + Phosphatidylethanolamine (ditetradecanoyl, n-C14:0) [cytosol] → ADP [cytosol] + H+ [cytosol] + Phosphate [cytosol] + Phosphatidylethanolamine (ditetradecanoyl, n-C14:0) [periplasm]
   Genes: WP_027332595.1

23. Phosphatidylethanolamine transport via ABC system (n-C14:1, periplasm) (PE141abcpp)
   ATP [cytosol] + H2O [cytosol] + Phosphatidylethanolamine (ditetradec-7-enoyl, n-C14:1) [cytosol] → ADP [cytosol] + H+ [cytosol] + Phosphate [cytosol] + Phosphatidylethanolamine (ditetradec-7-enoyl, n-C14:1) [periplasm]
   Genes: WP_027332595.1

24. Phosphatidylethanolamine transport via ABC system (n-C16:0, periplasm) (PE160abcpp)
   ATP [cytosol] + H2O [cytosol] + Phosphatidylethanolamine (dihexadecanoyl, n-C16:0) [cytosol] → ADP [cytosol] + H+ [cytosol] + Phosphate [cytosol] + Phosphatidylethanolamine (dihexadecanoyl, n-C16:0) [periplasm]
   Genes: WP_027332595.1 or WP_036438094.1

25. Phosphatidylethanolamine transport via ABC system (n-C18:0, periplasm) (PE180abcpp)
   ATP [cytosol] + H2O [cytosol] + Phosphatidylethanolamine (dioctadecanoyl, n-C18:0) [cytosol] → ADP [cytosol] + H+ [cytosol] + Phosphate [cytosol] + Phosphatidylethanolamine (dioctadecanoyl, n-C18:0) [periplasm]
   Genes: WP_027332595.1 or WP_036438094.1

26. Phosphatidylethanolamine transport via ABC system (n-C18:1, periplasm) (PE181abcpp)
   ATP [cytosol] + H2O [cytosol] + Phosphatidylethanolamine (dioctadec-11-enoyl, n-C18:1) [cytosol] → ADP [cytosol] + H+ [cytosol] + Phosphate [cytosol] + Phosphatidylethanolamine (dioctadec-11-enoyl, n-C18:1) [periplasm]
   Genes: WP_027332595.1 or WP_036438094.1

27. Phosphatidylglycerol transport via ABC system (n-C14:0, periplasm) (PG140abcpp)
   ATP [cytosol] + H2O [cytosol] + Phosphatidylglycerol (ditetradecanoyl, n-C14:0) [cytosol] → ADP [cytosol] + H+ [cytosol] + Phosphate [cytosol] + Phosphatidylglycerol (ditetradecanoyl, n-C14:0) [periplasm]
   Genes: WP_027332595.1

28. Phosphatidylglycerol transport via ABC system (n-C16:0, periplasm) (PG160abcpp)
   ATP [cytosol] + H2O [cytosol] + Phosphatidylglycerol (dihexadecanoyl, n-C16:0) [cytosol] → ADP [cytosol] + H+ [cytosol] + Phosphate [cytosol] + Phosphatidylglycerol (dihexadecanoyl, n-C16:0) [periplasm]
   Genes: WP_027332595.1

29. Phosphatidylglycerol transport via ABC system (n-C16:1, periplasm) (PG161abcpp)
   ATP [cytosol] + H2O [cytosol] + Phosphatidylglycerol (dihexadec-9-enoyl, n-C16:1) [cytosol] → ADP [cytosol] + H+ [cytosol] + Phosphate [cytosol] + Phosphatidylglycerol (dihexadec-9-enoyl, n-C16:1) [periplasm]
   Genes: WP_027332595.1

30. Phosphatidylglycerol transport via ABC system (n-C18:0, periplasm) (PG180abcpp)
   ATP [cytosol] + H2O [cytosol] + Phosphatidylglycerol (dioctadecanoyl, n-C18:0) [cytosol] → ADP [cytosol] + H+ [cytosol] + Phosphate [cytosol] + Phosphatidylglycerol (dioctadecanoyl, n-C18:0) [periplasm]
   Genes: WP_027332595.1

31. Phosphatidylglycerol transport via ABC system (n-C18:1, periplasm) (PG181abcpp)
   ATP [cytosol] + H2O [cytosol] + Phosphatidylglycerol (dioctadec-11-enoyl, n-C18:1) [cytosol] → ADP [cytosol] + H+ [cytosol] + Phosphate [cytosol] + Phosphatidylglycerol (dioctadec-11-enoyl, n-C18:1) [periplasm]
   Genes: WP_027332595.1

32. Phosphatidylglycerophosphate transport via ABC system (n-C12:0, periplasm) (PGP120abcpp)
   ATP [cytosol] + H2O [cytosol] + Phosphatidylglycerophosphate (didodecanoyl, n-C12:0) [cytosol] → ADP [cytosol] + H+ [cytosol] + Phosphate [cytosol] + Phosphatidylglycerophosphate (didodecanoyl, n-C12:0) [periplasm]
   Genes: WP_027332595.1 or WP_036438094.1

33. Phosphatidylglycerophosphate transport via ABC system (n-C14:0, periplasm) (PGP140abcpp)
   ATP [cytosol] + H2O [cytosol] + Phosphatidylglycerophosphate (ditetradecanoyl, n-C14:0) [cytosol] → ADP [cytosol] + H+ [cytosol] + Phosphate [cytosol] + Phosphatidylglycerophosphate (ditetradecanoyl, n-C14:0) [periplasm]
   Genes: WP_027332595.1

34. Phosphatidylglycerophosphate transport via ABC system (n-C16:1, periplasm) (PGP161abcpp)
   ATP [cytosol] + H2O [cytosol] + Phosphatidylglycerophosphate (dihexadec-9-enoyl, n-C16:1) [cytosol] → ADP [cytosol] + H+ [cytosol] + Phosphate [cytosol] + Phosphatidylglycerophosphate (dihexadec-9-enoyl, n-C16:1) [periplasm]
   Genes: WP_027332595.1 or WP_036438094.1

35. Phosphatidylglycerophosphate transport via ABC system (n-C18:1, periplasm) (PGP181abcpp)
   ATP [cytosol] + H2O [cytosol] + Phosphatidylglycerophosphate (dioctadec-11-enoyl, n-C18:1) [cytosol] → ADP [cytosol] + H+ [cytosol] + Phosphate [cytosol] + Phosphatidylglycerophosphate (dioctadec-11-enoyl, n-C18:1) [periplasm]
   Genes: WP_027332595.1 or WP_036438094.1

36. Quinate transport (periplasm) (QUIN2tpp)
   Quinate [periplasm] ⇌ Quinate [cytosol]

37. D-ribose transport via ABC system (periplasm) (RIBabcpp), EC 3.6.3.17
   ATP [cytosol] + H2O [cytosol] + D-Ribose [periplasm] → ADP [cytosol] + H+ [cytosol] + Phosphate [cytosol] + D-Ribose [cytosol]
   Genes: WP_027332698.1

Genes: WP_027332595.1, WP_036438094.1, WP_027332698.1